Pantoea ananatis 97-1

Carbohydrate-active enzymes of this genome, by CAZy family (locus or protein name [GenBank protein]).
Taxonomy ID: 553
Lineage: cellular organisms; Bacteria; Pseudomonadati; Pseudomonadota; Gammaproteobacteria; Enterobacterales; Erwiniaceae; Pantoea
Glycoside Hydrolases (GH) in 62 proteins; GlycosylTransferases (GT) in 55 proteins; Polysaccharide Lyases (PL) in 3 proteins; Carbohydrate Esterases (CE) in 3 proteins; Carbohydrate-Binding Modules (CBM) in 8 proteins

GH1
  B9Q16_08240 [AVG75998.1]
  B9Q16_20275 [AVG78219.1]
  B9Q16_22230 [AVG78728.1]
  B9Q16_11715 [AVG76631.1]
  B9Q16_03225 [AVG75077.1]
  B9Q16_11055 [AVG76505.1]
GH2
  B9Q16_04705 (LacZ) [AVG75343.1]
GH3
  B9Q16_13765 [AVG77016.1]
  B9Q16_10090 [AVG76325.1]
  B9Q16_11360 [AVG76564.1]
GH4
  B9Q16_14920 [AVG77231.1]
  B9Q16_20520 [AVG78264.1]
GH8
  B9Q16_03600 [AVG75151.1]
GH10
  B9Q16_04930 [AVG75388.1]
GH13
  B9Q16_01535 [AVG74768.1]
  B9Q16_12660 [AVG76805.1]
  B9Q16_15490 [AVG77338.1]
GH15
  B9Q16_10055 [AVG76318.1]
  B9Q16_21870 [AVG78866.2]
GH20
  B9Q16_05885 [AVG75559.1]
GH23
  B9Q16_06790 [AVG75726.1]
  B9Q16_11610 [AVG76610.1]
  B9Q16_18555 [AVG77910.1]
  B9Q16_18765 [AVG77950.1]
  B9Q16_20540 [AVG78268.1]
GH23+CBM50+CBM50
  B9Q16_07710 [AVG75897.1]
GH24
  B9Q16_21440 [AVG78431.1]
  B9Q16_08965 [AVG76134.1]
  B9Q16_00115 [AVG74507.1]
  B9Q16_18880 [AVG78600.1]
  B9Q16_08060 [AVG75963.1]
GH28
  B9Q16_04670 [AVG75336.1]
  B9Q16_09270 [AVG76182.1]
GH31
  B9Q16_20930 [AVG78337.1]
  B9Q16_00525 [AVG74585.1]
GH32
  B9Q16_04725 [AVG75347.1]
GH33
  B9Q16_22065 [AVG78696.1]
GH37
  B9Q16_20630 (TreF) [AVG78286.1]
  B9Q16_11650 (TreA) [AVG76618.1]
GH38
  B9Q16_15770 [AVG77391.1]
GH43
  B9Q16_07250 [AVG75814.1]
GH51
  B9Q16_17115 [AVG77641.1]
GH73
  B9Q16_15860 [AVG77406.1]
  B9Q16_11235 (FlgJ) [AVG76540.1]
GH77
  B9Q16_01560 [AVG74772.1]
  B9Q16_13520 [AVG76973.1]
GH102
  B9Q16_20080 [AVG78186.1]
GH103
  B9Q16_19630 [AVG78098.1]
GH105
  B9Q16_06440 [AVG75660.1]
GH113
  B9Q16_13600 [AVG76985.1]
GH127
  B9Q16_18195 [AVG77840.1]
GH140
  B9Q16_09225 [AVG76174.1]
GH186
  B9Q16_11070 [AVG78550.1]
  B9Q16_17240 [AVG77664.1]
  B9Q16_00420 [AVG74565.1]
GHnc
  B9Q16_11310 (YceG) [AVG76555.1]
GT1
  B9Q16_07325 [AVG75828.1]
  B9Q16_22545 [AVG78786.1]
GT2
  B9Q16_09110 [AVG76158.1]
  B9Q16_02625 [AVG74966.1]
  B9Q16_15450 [AVG77330.1]
  B9Q16_11075 [AVG76508.1]
  B9Q16_02645 [AVG74970.1]
  B9Q16_04985 [AVG75399.1]
  B9Q16_06315 [AVG75635.1]
  B9Q16_16615 [AVG78586.1]
  B9Q16_16610 [AVG77546.1]
  B9Q16_16535 [AVG77532.1]
  B9Q16_10750 [AVG76450.1]
  B9Q16_03580 [AVG75147.1]
  B9Q16_21945 [AVG78674.1]
  B9Q16_02665 [AVG74974.1]
  B9Q16_04975 [AVG75397.1]
GT4
  B9Q16_02615 [AVG74964.1]
  B9Q16_16530 [AVG77531.1]
  B9Q16_16590 [AVG77542.1]
  B9Q16_02635 [AVG74968.1]
  B9Q16_02655 [AVG74972.1]
  B9Q16_16605 [AVG77545.1]
GT5
  B9Q16_01610 [AVG74781.1]
GT8
  B9Q16_16280 [AVG77484.1]
GT9
  B9Q16_02640 [AVG74969.1]
  B9Q16_02650 [AVG74971.1]
  B9Q16_02610 [AVG74963.1]
  B9Q16_02605 [AVG74962.1]
  B9Q16_11465 [AVG76584.1]
GT19
  B9Q16_07585 [AVG75877.1]
GT20
  B9Q16_12045 [AVG76691.1]
  B9Q16_15200 [AVG77283.1]
GT26
  B9Q16_03735 [AVG75178.1]
GT28
  B9Q16_07150 [AVG75794.1]
GT30
  B9Q16_02660 [AVG74973.1]
GT35
  B9Q16_01605 [AVG74780.1]
  B9Q16_13525 [AVG76974.1]
  B9Q16_01565 [AVG74773.1]
GT51
  B9Q16_01475 [AVG74756.1]
  B9Q16_18450 [AVG77889.1]
  B9Q16_05605 [AVG75508.1]
  B9Q16_07430 [AVG75848.1]
GT56
  B9Q16_03725 [AVG75176.1]
GT81
  B9Q16_15630 [AVG77365.1]
GT83
  B9Q16_21930 [AVG78671.1]
GT84+GH189+GH94
  B9Q16_21900 [AVG78666.1]
GT111+GT8
  B9Q16_16545 [AVG77533.1]
GT119
  B9Q16_09415 (MrdB) [AVG78538.1]
  B9Q16_07145 (FtsW) [AVG75793.1]
GT120
  B9Q16_03730 (WzyE) [AVG75177.1]
GT121
  B9Q16_02620 [AVG74965.1]
GT122
  B9Q16_16620 [AVG77547.1]
GTnc
  B9Q16_13805 [AVG77023.1]
PL1
  B9Q16_23885 [AVG79023.1]
PL4
  B9Q16_23880 [AVG79022.1]
PL38
  B9Q16_07495 [AVG75859.1]
CE4
  B9Q16_07795 [AVG75913.1]
CE9
  B9Q16_09560 [AVG76229.1]
CE11
  B9Q16_07180 [AVG75800.1]
CBM48+GH13
  B9Q16_01625 [AVG74784.1]
  B9Q16_12665 [AVG76806.1]
  B9Q16_12655 [AVG76804.1]
  B9Q16_01620 [AVG74783.1]
CBM50
  B9Q16_15010 [AVG77249.1]
  B9Q16_19790 [AVG78130.1]
CBM50+CBM50
  B9Q16_00760 [AVG74630.1]